One subsystem of AGORA2 Streptococcus oralis ERR2221353, a genome-scale metabolic model of Streptococcus oralis ERR2221353, version 2.01: 10 reactions and 9 genes.

- D-Erythrose 4-phosphate + H2O + Phosphoenolpyruvate -> 2-Dehydro-3-deoxy-D-arabino-heptonate 7-phosphate + phosphate in the cytosol. 3-deoxy-D-arabino-heptulosonate 7-phosphate synthetase (EC 4.1.2.15), encoded by ERR2221353.contigs.RAST.CDS.1321 and unknown genes.
- 2-Dehydro-3-deoxy-D-arabino-heptonate 7-phosphate -> 3-Dehydroquinate + phosphate in the cytosol. 3-dehydroquinate synthase (EC 4.2.3.4), encoded by ERR2221353.contigs.RAST.CDS.886.
- 3-Dehydroquinate -> 3-Dehydroshikimate + H2O in the cytosol. 3-dehydroquinate dehydratase, irreversible (EC 4.2.1.10), encoded by ERR2221353.contigs.RAST.CDS.888.
- 3-Dehydroshikimate + H+ + NADPH <-> NADP+ + Shikimate in the cytosol. shikimate dehydrogenase (EC 1.1.1.25), encoded by ERR2221353.contigs.RAST.CDS.887.
- ATP + Shikimate -> ADP + H+ + Shikimate 5-phosphate in the cytosol. shikimate kinase (EC 2.7.1.71), encoded by ERR2221353.contigs.RAST.CDS.881.
- Phosphoenolpyruvate + Shikimate 5-phosphate <-> 5-O-(1-Carboxyvinyl)-3-phosphoshikimate + phosphate in the cytosol. 3-phosphoshikimate 1-carboxyvinyltransferase (EC 2.5.1.19), encoded by ERR2221353.contigs.RAST.CDS.882.
- 5-O-(1-Carboxyvinyl)-3-phosphoshikimate -> chorismate + phosphate in the cytosol. chorismate synthase (EC 4.2.3.5), encoded by ERR2221353.contigs.RAST.CDS.885.
- L-Arogenate + Oxaloacetate <-> L-aspartate + Prephenate in the cytosol. L-arogenate:2-oxoglutarate aminotransferase (EC 2.6.1.57), encoded by ERR2221353.contigs.RAST.CDS.680.
- H+ + Prephenate -> CO2 + H2O + keto-phenylpyruvate in the cytosol. prephenate dehydratase (EC 4.2.1.51), encoded by ERR2221353.contigs.RAST.CDS.880.
- 2-Oxoglutarate + L-phenylalanine <-> L-glutamate + keto-phenylpyruvate in the cytosol. Phenylalanine Transaminase (EC 2.6.1.1, 2.6.1.42, 2.6.1.5, 2.6.1.57, 2.6.1.58, 2.6.1.9), encoded by ERR2221353.contigs.RAST.CDS.680.

Genes: ERR2221353.contigs.RAST.CDS.885, ERR2221353.contigs.RAST.CDS.1321, ERR2221353.contigs.RAST.CDS.886, ERR2221353.contigs.RAST.CDS.888, ERR2221353.contigs.RAST.CDS.680, ERR2221353.contigs.RAST.CDS.880, ERR2221353.contigs.RAST.CDS.882, ERR2221353.contigs.RAST.CDS.887, ERR2221353.contigs.RAST.CDS.881

Subsystem: Phenylalanine metabolism